Organism: Acetoanaerobium sticklandii DSM 519. Proteins placed by automatic annotation (unreviewed entries).

Member: pyridoxal 5'-phosphate synthase (glutamine hydrolyzing) (EC 4.3.3.6). Genes: pdxS (CLOST_0101, E3PR16)
  aldehydo-D-ribose 5-phosphate + D-glyceraldehyde 3-phosphate + L-glutamine = pyridoxal 5'-phosphate + L-glutamate + phosphate + 3 H2O + H(+) [RHEA:31507]
Member: pyridoxal 5'-phosphate synthase (glutamine hydrolyzing) (EC 4.3.3.6); glutaminase (EC 3.5.1.2). Genes: pdxT (CLOST_0100, E3PR15)
  aldehydo-D-ribose 5-phosphate + D-glyceraldehyde 3-phosphate + L-glutamine = pyridoxal 5'-phosphate + L-glutamate + phosphate + 3 H2O + H(+) [RHEA:31507]
  L-glutamine + H2O = L-glutamate + NH4(+) [RHEA:15889]

Pathway: pyridoxal 5'-phosphate biosynthesis (cofactor biosynthesis) in Acetoanaerobium sticklandii DSM 519.
